DUMP biosynthesis in Pandoraea faecigallinarum

Class: Pyrimidine metabolism. Proteins placed by automatic annotation (unreviewed entries).

Sub-pathway: dUMP from dCTP (dUTP route)
Step 1 of 2: dCTP deaminase (EC 3.5.4.13). Genes: dcd (AB870_17615, A0A0H3WUY9)
  dCTP + H2O + H(+) = dUTP + NH4(+) [RHEA:22680]
Step 2 of 2: dUTP diphosphatase (EC 3.6.1.23). Genes: dut (AB870_06300, A0A0H3WQE8)
  dUTP + H2O = dUMP + diphosphate + H(+) [RHEA:10248]
